LPS lipid A biosynthesis in Corallococcus macrosporus DSM 14697

Class: Bacterial outer membrane biogenesis. Proteins placed by automatic annotation (unreviewed entries).

Member: UDP-N-acetylglucosamine diphosphorylase (EC 2.7.7.23); glucosamine-1-phosphate N-acetyltransferase (EC 2.3.1.157). Genes: glmU (MYMAC_001378, A0A250JQ31)
  N-acetyl-alpha-D-glucosamine 1-phosphate + UTP + H(+) = UDP-N-acetyl-alpha-D-glucosamine + diphosphate [RHEA:13509]
  alpha-D-glucosamine 1-phosphate + acetyl-CoA = N-acetyl-alpha-D-glucosamine 1-phosphate + CoA + H(+) [RHEA:13725]
Member: UDP-3-O-(3-hydroxymyristoyl)glucosamine N-acyltransferase (EC 2.3.1.191). Genes: lpxD (MYMAC_004624, A0A250JZQ7)
  a UDP-3-O-[(3R)-3-hydroxyacyl]-alpha-D-glucosamine + a (3R)-hydroxyacyl-[ACP] = a UDP-2-N,3-O-bis[(3R)-3-hydroxyacyl]-alpha-D-glucosamine + holo-[ACP] + H(+) [RHEA:53836]
Member: lipid-A-disaccharide synthase (EC 2.4.1.182). Genes: lpxB (MYMAC_004612, A0A250JYQ7)
  a lipid X + a UDP-2-N,3-O-bis[(3R)-3-hydroxyacyl]-alpha-D-glucosamine = a lipid A disaccharide + UDP + H(+) [RHEA:67828]
